Propanoate degradation in Mycolicibacterium alvei

Class: Organic acid metabolism. Proteins placed by automatic annotation (unreviewed entries).

Member: aconitate hydratase (EC 4.2.1.3); 2-methylisocitrate dehydratase (EC 4.2.1.99). Genes: acnA (MALV_10120, A0A6N4UQG2), MALV_32450 (A0A6N4UTA0)
  citrate = D-threo-isocitrate [RHEA:10336]
  (2S,3R)-3-hydroxybutane-1,2,3-tricarboxylate = 2-methyl-cis-aconitate + H2O [RHEA:17941]
Member: methylisocitrate lyase (EC 4.1.3.30). Genes: prpB (MALV_54260, A0A6N4V3R1)
  (2S,3R)-3-hydroxybutane-1,2,3-tricarboxylate = pyruvate + succinate [RHEA:16809]
Member: 2-methylisocitrate dehydratase (EC 4.2.1.99). Genes: leuC (MALV_15690, A0A6N4US05)
  (2S,3R)-3-hydroxybutane-1,2,3-tricarboxylate = 2-methyl-cis-aconitate + H2O [RHEA:17941]
